Pectin degradation in Pseudonocardia hierapolitana

Class: Glycan metabolism. Proteins placed by automatic annotation (unreviewed entries).

Sub-pathway: 2-dehydro-3-deoxy-D-gluconate from pectin
Step 4 of 5: 5-dehydro-4-deoxy-D-glucuronate isomerase (EC 5.3.1.17). Genes: kduI (FHX44_11532, A0A561SIF1)
  5-dehydro-4-deoxy-D-glucuronate = 3-deoxy-D-glycero-2,5-hexodiulosonate [RHEA:23896]
